A KEGG organism pathway
Organism: Cyanobium gracile (Prokaryotes > Bacteria > Cyanobacteriota > Cyanobium)
The steps and any description are KEGG's general ones. This genome's genes are matched to them by orthology.

## Reaction sequence 1
1) L-Arginine => Agmatine. L-Arginine <=> Agmatine + CO2 (R00566, EC 4.1.1.19). Catalysed by arginine decarboxylase: Cyagr_2737.
2) Agmatine => Putrescine. Agmatine + H2O <=> Putrescine + Urea (R01157, EC 3.5.3.11). Catalysed by agmatinase: Cyagr_0993, Cyagr_2520.
3) New starting compound: S-Adenosyl-L-methionine => S-Adenosylmethioninamine. S-Adenosyl-L-methionine + H+ <=> S-Adenosylmethioninamine + CO2 (R00178, EC 4.1.1.50). Catalysed by S-adenosylmethionine decarboxylase: Cyagr_1670.
4) S-Adenosylmethioninamine + Putrescine => Spermidine. S-Adenosylmethioninamine + Putrescine <=> 5'-Methylthioadenosine + Spermidine (R01920, EC 2.5.1.16). Catalysed by spermidine synthase: Cyagr_0660, Cyagr_2519.

## Reaction sequence 2
1) L-Glutamate => L-Glutamyl 5-phosphate. ATP + L-Glutamate <=> ADP + L-Glutamyl 5-phosphate (R00239, EC 2.7.2.11). Catalysed by glutamate 5-kinase: Cyagr_0745.
2) L-Glutamyl 5-phosphate => L-Glutamate 5-semialdehyde. L-Glutamate 5-semialdehyde + Orthophosphate + NADP+ <=> L-Glutamyl 5-phosphate + NADPH + H+ (R03313, EC 1.2.1.41). Catalysed by glutamate-5-semialdehyde dehydrogenase: Cyagr_0134.
3) L-Glutamate 5-semialdehyde <=> (S)-1-Pyrroline-5-carboxylate. L-Glutamate 5-semialdehyde <=> (S)-1-Pyrroline-5-carboxylate + H2O (R03314). Non-enzymatic.
4) (S)-1-Pyrroline-5-carboxylate <=> L-Proline. L-Proline + NADP+ <=> (S)-1-Pyrroline-5-carboxylate + NADPH + H+ (R01251, EC 1.5.1.2). Catalysed by pyrroline-5-carboxylate reductase: Cyagr_2999.

## Further reactions
- N4-Acetylaminobutanal => 4-Acetamidobutanoate. N4-Acetylaminobutanal + NAD+ + H2O <=> 4-Acetamidobutanoate + NADH + H+ (R05050, EC 1.2.1.3). Catalysed by aldehyde dehydrogenase (NAD+): Cyagr_2982.
- (S)-1-Pyrroline-5-carboxylate <=> L-Proline. L-Proline + NAD+ <=> (S)-1-Pyrroline-5-carboxylate + NADH + H+ (R01248, EC 1.5.1.2). Catalysed by pyrroline-5-carboxylate reductase: Cyagr_2999.
- 4-Aminobutyraldehyde => 4-Aminobutanoate. 4-Aminobutyraldehyde + NADP+ + H2O <=> 4-Aminobutanoate + NADPH + H+ (R01986, EC 1.2.1.3). Catalysed by aldehyde dehydrogenase (NAD+): Cyagr_2982.
- 4-Aminobutyraldehyde => 4-Aminobutanoate. 4-Aminobutyraldehyde + NAD+ + H2O <=> 4-Aminobutanoate + NADH + H+ (R02549, EC 1.2.1.3). Catalysed by aldehyde dehydrogenase (NAD+): Cyagr_2982.
- Putrescine => N-Acetylputrescine. Acetyl-CoA + Putrescine <=> CoA + N-Acetylputrescine (R01154, EC 2.3.1.57). Catalysed by diamine N-acetyltransferase: Cyagr_2829.
- Creatinine <=> Creatine. Creatinine + H2O <=> Creatine (R01884, EC 3.5.2.10). Catalysed by creatinine amidohydrolase: Cyagr_0040, Cyagr_1897.
- Creatinine => N-Methylhydantoin. Creatinine + H2O <=> N-Methylhydantoin + Ammonia (R02922, EC 3.5.4.21). Catalysed by cytosine/creatinine deaminase: Cyagr_1343.
- L-1-Pyrroline-3-hydroxy-5-carboxylate => Hydroxyproline. Hydroxyproline + NAD+ <=> L-1-Pyrroline-3-hydroxy-5-carboxylate + NADH + H+ (R03291, EC 1.5.1.2). Catalysed by pyrroline-5-carboxylate reductase: Cyagr_2999.
- L-1-Pyrroline-3-hydroxy-5-carboxylate => Hydroxyproline. Hydroxyproline + NADP+ <=> L-1-Pyrroline-3-hydroxy-5-carboxylate + NADPH + H+ (R03293, EC 1.5.1.2). Catalysed by pyrroline-5-carboxylate reductase: Cyagr_2999.
- L-erythro-4-Hydroxyglutamate => (4R)-4-Hydroxy-2-oxoglutarate. L-erythro-4-Hydroxyglutamate + 2-Oxoglutarate <=> (4R)-4-Hydroxy-2-oxoglutarate + L-Glutamate (R05052, EC 2.6.1.1). Catalysed by aspartate aminotransferase: Cyagr_0685.

## Compounds on the reference map, across all species
Peptide; S-Adenosyl-L-methionine; Pyruvate; L-Glutamate; Glyoxylate; L-Arginine; L-Ornithine; Urea; Putrescine; L-Proline; Agmatine; Sarcosine; p-Coumaroyl-CoA; Creatine; Spermidine; 4-Aminobutanoate; Feruloyl-CoA; 5-Aminopentanoate; N-Carbamoylputrescine; L-Aspartate 4-semialdehyde; Nitric oxide; 4-Aminobutyraldehyde; Guanidinoacetate; Spermine; D-Proline; Creatinine; Homocarnosine; 1,3-Diaminopropane; 4-Guanidinobutanoate; N-Carbamoylsarcosine; 5-Amino-2-oxopentanoic acid; S-Adenosylmethioninamine; Hydroxyproline; L-Glutamate 5-semialdehyde; N-Acetyl-L-glutamate 5-semialdehyde; Nopaline; Phosphocreatine; N-Methylhydantoin; 4-Guanidinobutanal; N-Acetylputrescine; 4-Acetamidobutanoate; 4-Guanidinobutanamide; Phosphoguanidinoacetate; L-Glutamyl 5-phosphate; N2-Succinyl-L-arginine; Norspermidine; N2-Succinyl-L-ornithine; 1-Pyrroline-2-carboxylate; 5-Guanidino-2-oxopentanoate; (S)-1-Pyrroline-5-carboxylate; Octopine; L-1-Pyrroline-3-hydroxy-5-carboxylate; trans-3-Hydroxy-L-proline; N-Succinyl-L-glutamate; N-Succinyl-L-glutamate 5-semialdehyde; N(omega)-Hydroxyarginine; N4-Acetylaminobutanal; L-4-Hydroxyglutamate semialdehyde; L-Arginine phosphate; (4R)-4-Hydroxy-2-oxoglutarate; L-erythro-4-Hydroxyglutamate; Feruloylputrescine; gamma-L-Glutamylputrescine; gamma-Glutamyl-gamma-aminobutyraldehyde; 4-(L-gamma-Glutamylamino)butanoate; Carboxyspermidine; Carboxynorspermidine; p-Coumaroylputrescine; cis-3-Hydroxy-L-proline

The pathway described above: Arginine and proline metabolism - Cyanobium gracile
KEGG pathway cgc00330
Class: Metabolism > Amino acid metabolism

## Modules complete in this genome
- Polyamine biosynthesis, arginine => agmatine => putrescine => spermidine (M00133)
- Proline biosynthesis, glutamate => proline (M00015)

## Related pathways
- Citrate cycle (TCA cycle); Arginine biosynthesis; Alanine, aspartate and glutamate metabolism; Glycine, serine and threonine metabolism; Cysteine and methionine metabolism; Lysine degradation; beta-Alanine metabolism; D-Amino acid metabolism; Glutathione metabolism; Glyoxylate and dicarboxylate metabolism; Butanoate metabolism; Pantothenate and CoA biosynthesis
